A KEGG organism pathway
Organism: Aminithiophilus ramosus (Prokaryotes > Bacteria > Synergistota > Aminithiophilus)
The steps and any description are KEGG's general ones. This genome's genes are matched to them by orthology.

[Reaction sequence 1 (genes listed for only part of it)]
1. L-Ornithine <=> L-Glutamate 5-semialdehyde. L-Ornithine + 2-Oxoglutarate <=> L-Glutamate 5-semialdehyde + L-Glutamate (R00667, EC 2.6.1.13). Catalysed by ornithine--oxo-acid transaminase: rocD (KAR29_02585).
2. L-Glutamate 5-semialdehyde <=> (S)-1-Pyrroline-5-carboxylate. L-Glutamate 5-semialdehyde <=> (S)-1-Pyrroline-5-carboxylate + H2O (R03314). Non-enzymatic.
3. (S)-1-Pyrroline-5-carboxylate <=> L-Proline. L-Proline + NAD+ <=> (S)-1-Pyrroline-5-carboxylate + NADH + H+ (R01248, EC 1.5.1.2). Catalysed by pyrroline-5-carboxylate reductase: proC (KAR29_01840). Alternatively: L-Proline + NADP+ <=> (S)-1-Pyrroline-5-carboxylate + NADPH + H+ (R01251, EC 1.5.1.2). Catalysed by pyrroline-5-carboxylate reductase: proC.
4. L-Proline => (S)-1-Pyrroline-5-carboxylate. Reaction R01253. No gene is listed for this step.

[Reaction sequence 2 (genes listed for only part of it)]
1. L-Arginine => Agmatine. Reaction R00566. No gene is listed for this step.
2. Agmatine => Putrescine. Reaction R01157. No gene is listed for this step.
3. New starting compound: S-Adenosyl-L-methionine => S-Adenosylmethioninamine. S-Adenosyl-L-methionine + H+ <=> S-Adenosylmethioninamine + CO2 (R00178, EC 4.1.1.50). Catalysed by S-adenosylmethionine decarboxylase: speD (KAR29_03710).
4. S-Adenosylmethioninamine + Putrescine => Spermidine. S-Adenosylmethioninamine + Putrescine <=> 5'-Methylthioadenosine + Spermidine (R01920, EC 2.5.1.16). Catalysed by spermidine synthase: speE (KAR29_06965).

[Further reactions]
* L-Glutamate 5-semialdehyde => L-Glutamate. L-Glutamate 5-semialdehyde + NADP+ + H2O <=> L-Glutamate + NADPH + H+ (R13148, EC 1.2.1.88). Catalysed by 1-pyrroline-5-carboxylate dehydrogenase: pruA (KAR29_11580), pruA (KAR29_00350).
* L-Ornithine => Putrescine. L-Ornithine <=> Putrescine + CO2 (R00670, EC 4.1.1.17). Catalysed by ornithine decarboxylase: KAR29_05885.
* 4-Guanidinobutanamide => 4-Guanidinobutanoate. 4-Guanidinobutanamide + H2O <=> 4-Guanidinobutanoate + Ammonia (R03180, EC 3.5.1.4). Catalysed by amidase: KAR29_11205, KAR29_03860.
* Creatinine => N-Methylhydantoin. Creatinine + H2O <=> N-Methylhydantoin + Ammonia (R02922, EC 3.5.4.21). Catalysed by cytosine/creatinine deaminase: codA (KAR29_06350).
* L-Glutamate 5-semialdehyde => L-Glutamate. L-Glutamate 5-semialdehyde + NAD+ + H2O <=> L-Glutamate + NADH + H+ (R00245, EC 1.2.1.88). Catalysed by 1-pyrroline-5-carboxylate dehydrogenase: pruA.
* (S)-1-Pyrroline-5-carboxylate => L-Glutamate. (S)-1-Pyrroline-5-carboxylate + NAD+ + 2 H2O <=> L-Glutamate + NADH + H+ (R00707, EC 1.2.1.88). Catalysed by 1-pyrroline-5-carboxylate dehydrogenase: pruA.
* L-1-Pyrroline-3-hydroxy-5-carboxylate => Hydroxyproline. Hydroxyproline + NAD+ <=> L-1-Pyrroline-3-hydroxy-5-carboxylate + NADH + H+ (R03291, EC 1.5.1.2). Catalysed by pyrroline-5-carboxylate reductase: proC.
* Hydroxyproline => (S)-1-Pyrroline-5-carboxylate. Hydroxyproline <=> (S)-1-Pyrroline-5-carboxylate + H2O (R11819, EC 4.2.1.172). Catalysed by trans-4-hydroxy-L-proline dehydratase: KAR29_12355.
* L-1-Pyrroline-3-hydroxy-5-carboxylate => Hydroxyproline. Hydroxyproline + NADP+ <=> L-1-Pyrroline-3-hydroxy-5-carboxylate + NADPH + H+ (R03293, EC 1.5.1.2). Catalysed by pyrroline-5-carboxylate reductase: proC.
* L-4-Hydroxyglutamate semialdehyde => L-erythro-4-Hydroxyglutamate. L-erythro-4-Hydroxyglutamate + NADH + H+ <=> L-4-Hydroxyglutamate semialdehyde + NAD+ + H2O (R05051, EC 1.2.1.88). Catalysed by 1-pyrroline-5-carboxylate dehydrogenase: pruA.
* L-erythro-4-Hydroxyglutamate => (4R)-4-Hydroxy-2-oxoglutarate. L-erythro-4-Hydroxyglutamate + 2-Oxoglutarate <=> (4R)-4-Hydroxy-2-oxoglutarate + L-Glutamate (R05052, EC 2.6.1.1). Catalysed by aspartate aminotransferase: KAR29_11830.
* L-1-Pyrroline-3-hydroxy-5-carboxylate => L-erythro-4-Hydroxyglutamate. L-1-Pyrroline-3-hydroxy-5-carboxylate + NAD+ + 2 H2O <=> L-erythro-4-Hydroxyglutamate + NADH + H+ (R04444, EC 1.2.1.88). Catalysed by 1-pyrroline-5-carboxylate dehydrogenase: pruA.
* L-1-Pyrroline-3-hydroxy-5-carboxylate => L-erythro-4-Hydroxyglutamate. L-1-Pyrroline-3-hydroxy-5-carboxylate + NADP+ + 2 H2O <=> L-erythro-4-Hydroxyglutamate + NADPH + H+ (R04445, EC 1.2.1.88). Catalysed by 1-pyrroline-5-carboxylate dehydrogenase: pruA.
* L-Proline <=> D-Proline (R01255, EC 5.1.1.4). Catalysed by proline racemase: KAR29_10520, KAR29_01045.

Name of this pathway: Arginine and proline metabolism - Aminithiophilus ramosus
KEGG pathway aram00330
Class: Metabolism > Amino acid metabolism
